A KEGG organism pathway
Organism: Streptomyces solicamelliae (Prokaryotes > Bacteria > Actinomycetota > Streptomyces)
Projected from a reference pathway through KEGG orthologs, so not all of it need apply to this organism.

Reaction sequence 1 (genes listed for only part of it)
1) GTP => 2,5-Diamino-6-(5-phospho-D-ribosylamino)pyrimidin-4(3H)-one. GTP + 4 H2O <=> Formate + 2,5-Diamino-6-(5-phospho-D-ribosylamino)pyrimidin-4(3H)-one + 2 Orthophosphate (R00425, EC 3.5.4.25). Catalysed by 3,4-dihydroxy 2-butanone 4-phosphate synthase / GTP cyclohydrolase II: ABZO31_04750.
2) 2,5-Diamino-6-(5-phospho-D-ribosylamino)pyrimidin-4(3H)-one => 5-Amino-6-(5'-phosphoribosylamino)uracil. 2,5-Diamino-6-(5-phospho-D-ribosylamino)pyrimidin-4(3H)-one + H2O <=> 5-Amino-6-(5'-phosphoribosylamino)uracil + Ammonia (R03459, EC 3.5.4.26). Catalysed by diaminohydroxyphosphoribosylaminopyrimidine deaminase / 5-amino-6-(5-phosphoribosylamino)uracil reductase: ribD (ABZO31_04765).
3) 5-Amino-6-(5'-phosphoribosylamino)uracil => 5-Amino-6-(5'-phospho-D-ribitylamino)uracil. 5-Amino-6-(5'-phospho-D-ribitylamino)uracil + NADP+ <=> 5-Amino-6-(5'-phosphoribosylamino)uracil + NADPH + H+ (R03458, EC 1.1.1.193). Catalysed by diaminohydroxyphosphoribosylaminopyrimidine deaminase / 5-amino-6-(5-phosphoribosylamino)uracil reductase: ribD.
4) 5-Amino-6-(5'-phospho-D-ribitylamino)uracil => 5-Amino-6-(1-D-ribitylamino)uracil. Reaction R07280. No gene is listed for this step.
5) New starting compound: D-Ribulose 5-phosphate => L-3,4-Dihydroxybutan-2-one 4-phosphate. D-Ribulose 5-phosphate <=> L-3,4-Dihydroxybutan-2-one 4-phosphate + Formate (R07281, EC 4.1.99.12). Catalysed by 3,4-dihydroxy 2-butanone 4-phosphate synthase / GTP cyclohydrolase II: ABZO31_04750.
6) 5-Amino-6-(1-D-ribitylamino)uracil + L-3,4-Dihydroxybutan-2-one 4-phosphate => 6,7-Dimethyl-8-(D-ribityl)lumazine. 5-Amino-6-(1-D-ribitylamino)uracil + L-3,4-Dihydroxybutan-2-one 4-phosphate <=> 6,7-Dimethyl-8-(D-ribityl)lumazine + 2 H2O + Orthophosphate (R04457, EC 2.5.1.78). Catalysed by 6,7-dimethyl-8-ribityllumazine synthase: ribH (ABZO31_04745).
7) 6,7-Dimethyl-8-(D-ribityl)lumazine => Riboflavin. 2 6,7-Dimethyl-8-(D-ribityl)lumazine <=> Riboflavin + 5-Amino-6-(1-D-ribitylamino)uracil (R00066, EC 2.5.1.9). Catalysed by riboflavin synthase: ABZO31_04760.
8) Riboflavin => FMN. ATP + Riboflavin <=> ADP + FMN (R00549, EC 2.7.1.26). Catalysed by riboflavin kinase / FMN adenylyltransferase: ABZO31_24705.
9) FMN => FAD. ATP + FMN <=> Diphosphate + FAD (R00161, EC 2.7.7.2). Catalysed by riboflavin kinase / FMN adenylyltransferase: ABZO31_24705.

Further reactions
  Dimethylallyl phosphate + Reduced FMN => Prenylated FMNH2. Dimethylallyl phosphate + Reduced FMN <=> Prenylated FMNH2 + Orthophosphate (R11225, EC 2.5.1.129). Catalysed by flavin prenyltransferase: ABZO31_19045.
  FMN => Reduced FMN. Reduced FMN + NADP+ <=> FMN + NADPH + H+ (R05706, EC 1.5.1.38). Catalysed by FMN reductase: ABZO31_17285, ssuE (ABZO31_31830).

The pathway described above: Riboflavin metabolism - Streptomyces solicamelliae
KEGG pathway ssoc00740
Class: Metabolism > Metabolism of cofactors and vitamins
